TCA cycle in Mycobacterium wolinskyi ATCC 700010
Subsystem of EMBL GEMs Mycobacterium wolinskyi ATCC 700010, a genome-scale metabolic model of Mycobacterium wolinskyi ATCC 700010. It holds 5 reactions and 9 genes.
The model file names no subsystems; reactions are grouped by the subsystem or pathway that their identifiers have in BiGG, VMH, KEGG or MetaCyc, so a group may be only a fragment of its pathway.

- Fumarate + Menaquinol 6 => Succinate + Menaquinone 6 in the cytosol. FRD5 (EC 1.3.99.1), encoded by WP_085144279.1 and WP_085144280.1 and WP_085144281.1 and WP_085144335.1.
- 2-Oxoglutarate + CoA + H+ + Oxidized ferredoxin => CO2 + Succinyl-CoA + Reduced ferredoxin in the cytosol. 2-oxoglutarate synthase (rev) (EC 1.2.7.3), no gene assigned.
- ATP + Bicarbonate + Pyruvate => ADP + H+ + Oxaloacetate + Phosphate in the cytosol. Pyruvate carboxylase (EC 6.4.1.1), encoded by WP_029373615.1 or WP_067851235.1 or WP_085145301.1.
- NAD+ + Dihydrolipoamide => H+ + NADH + Lipoamide in the cytosol. Pyruvate dehydrogenase (dihydrolipoamide dehydrogenase) reversible (EC 1.8.1.4), encoded by WP_085144256.1 or WP_085147645.1.
- 2-Oxoglutarate + H+ + Lipoamide <=> CO2 + S Succinyldihydrolipoamide in the cytosol. Oxoglutarate dehydrogenase (lipoamide) (EC 1.2.4.2), no gene assigned.

Genes: WP_085144279.1, WP_085144280.1, WP_085144281.1, WP_085144335.1, WP_029373615.1, WP_067851235.1, WP_085145301.1, WP_085144256.1, WP_085147645.1